A KEGG organism pathway
Organism: Macrotis lagotis (bilby) (Eukaryotes > Animals > Mammals > other Metatheria)
Genes are placed on KEGG's reference pathway by orthology. The organism may not use every step.
Only part of this genome's gene assignments is listed here.

## Reactions
Phosphatidylcholine <=> Arachidonate. Phosphatidylcholine + H2O <=> 1-Acyl-sn-glycero-3-phosphocholine + Arachidonate (R01317, EC 3.1.1.4). Catalysed by secretory phospholipase A2: 141491181, PLA2G2E (141491194), 141495270, 141508511, PLA2G2F (141509046), PLA2G12B (141520892); phospholipase B1, membrane-associated: PLB1 (141504663); cytosolic phospholipase A2: PLA2G4A (141512903), PLA2G4D (141520278), 141522071, 141522077; calcium-independent phospholipase A2: PLA2G6 (141515396); HRAS-like suppressor 3: 141518860.
Arachidonate => Prostaglandin G2. Arachidonate + 2 Oxygen <=> Prostaglandin G2 (R01590, EC 1.14.99.1). Catalysed by prostaglandin-endoperoxide synthase 1: PTGS1 (141505641); prostaglandin-endoperoxide synthase 2: PTGS2 (141512902).
Prostaglandin G2 => Prostaglandin H2. Prostaglandin H2 + Acceptor + H2O <=> Prostaglandin G2 + Reduced acceptor (R00073, EC 1.14.99.1). Catalysed by prostaglandin-endoperoxide synthase 1: PTGS1; prostaglandin-endoperoxide synthase 2: PTGS2.
Prostaglandin F2alpha => 15-Keto-prostaglandin F2alpha. Prostaglandin F2alpha + NAD+ <=> 15-Keto-prostaglandin F2alpha + NADH + H+ (R02683, EC 1.1.1.141). Catalysed by 15-hydroxyprostaglandin dehydrogenase (NAD): HPGD (141517678).
Prostaglandin H2 <=> Prostaglandin E2 (R02265, EC 5.3.99.3). Catalysed by microsomal prostaglandin-E synthase 2: PTGES2 (141505318).
Prostaglandin E2 => (5Z,13E)-11alpha-Hydroxy-9,15-dioxoprost-5,13-dienoate. Prostaglandin E2 + NAD+ <=> (5Z,13E)-11alpha-Hydroxy-9,15-dioxoprost-5,13-dienoate + NADH + H+ (R02580, EC 1.1.1.141). Catalysed by 15-hydroxyprostaglandin dehydrogenase (NAD): HPGD.
(5Z,13E)-11alpha-Hydroxy-9,15-dioxoprost-5,13-dienoate => (5Z)-11alpha-Hydroxy-9,15-dioxoprostanoate. (5Z)-11alpha-Hydroxy-9,15-dioxoprostanoate + NAD+ <=> (5Z,13E)-11alpha-Hydroxy-9,15-dioxoprost-5,13-dienoate + NADH + H+ (R04556, EC 1.3.1.48). Catalysed by prostaglandin reductase 3: PTGR3 (141498402); prostaglandin reductase 1: PTGR1 (141497309).
(5Z,13E)-11alpha-Hydroxy-9,15-dioxoprost-5,13-dienoate => (5Z)-11alpha-Hydroxy-9,15-dioxoprostanoate. (5Z)-11alpha-Hydroxy-9,15-dioxoprostanoate + NADP+ <=> (5Z,13E)-11alpha-Hydroxy-9,15-dioxoprost-5,13-dienoate + NADPH + H+ (R04557, EC 1.3.1.48). Catalysed by prostaglandin reductase 3: PTGR3; prostaglandin reductase 1: PTGR1.
Prostaglandin E2 => Prostaglandin F2alpha. Prostaglandin F2alpha + NADP+ <=> Prostaglandin E2 + NADPH + H+ (R02581, EC 1.1.1.184, 1.1.1.189). Catalysed by carbonyl reductase 1: 141506869; carbonyl reductase 2: 141514224.
Prostaglandin H2 <=> Prostaglandin D2 (R02266, EC 5.3.99.2). Catalysed by prostaglandin-H2 D-isomerase: PTGDS (141505111); prostaglandin-H2 D-isomerase / glutathione transferase: HPGDS (141517231).
Prostaglandin H2 <=> Prostaglandin I2 (R02267, EC 5.3.99.4). Catalysed by prostacyclin synthase: PTGIS (141504865).
Prostaglandin H2 <=> Thromboxane A2 (R02268, EC 5.3.99.5). Catalysed by thromboxane-A synthase: TBXAS1 (141492869).
Prostaglandin H2 => Prostaglandin F2alpha. Thioredoxin + Prostaglandin H2 <=> Thioredoxin disulfide + Prostaglandin F2alpha (R09506, EC 1.11.1.20). Catalysed by prostamide/prostaglandin F2alpha synthase: PRXL2B (141509274).
Arachidonate => 15(S)-HPETE. Arachidonate + Oxygen <=> 15(S)-HPETE (R01593, EC 1.13.11.33). Catalysed by arachidonate 15-lipoxygenase: 141514526.
15(S)-HPETE => (15S)-15-Hydroxy-5,8,11-cis-13-trans-eicosatetraenoate. 2 Glutathione + 15(S)-HPETE <=> Glutathione disulfide + (15S)-15-Hydroxy-5,8,11-cis-13-trans-eicosatetraenoate + H2O (R07035, EC 1.11.1.12). Catalysed by phospholipid-hydroperoxide glutathione peroxidase: GPX4 (141500934).
15(S)-HPETE <=> 15H-11,12-EETA (R07042, EC 1.14.14.1). Catalysed by cytochrome P450 family 2 subfamily J: 141512398.
15H-11,12-EETA => 11,12,15-THETA. 15H-11,12-EETA + H2O <=> 11,12,15-THETA (R07044, EC 1.14.14.1). Catalysed by cytochrome P450 family 2 subfamily J: 141512398.
15(S)-HPETE <=> 11H-14,15-EETA (R07043, EC 1.14.14.1). Catalysed by cytochrome P450 family 2 subfamily J: 141512398.
11H-14,15-EETA => 11,14,15-THETA. 11H-14,15-EETA + H2O <=> 11,14,15-THETA (R07045, EC 1.14.14.1). Catalysed by cytochrome P450 family 2 subfamily J: 141512398.
Arachidonate => 5(S)-HPETE. Arachidonate + Oxygen <=> 5(S)-HPETE (R01595, EC 1.13.11.34). Catalysed by arachidonate 5-lipoxygenase: ALOX5 (141520768).
5(S)-HPETE => Leukotriene A4. 5(S)-HPETE <=> Leukotriene A4 + H2O (R03058, EC 1.13.11.34). Catalysed by arachidonate 5-lipoxygenase: ALOX5.
Leukotriene A4 => Leukotriene B4. Leukotriene A4 + H2O <=> Leukotriene B4 (R03057, EC 3.3.2.6). Catalysed by leukotriene-A4 hydrolase: LTA4H (141515228).
Leukotriene B4 => 12-Keto-leukotriene B4. Leukotriene B4 + NAD+ <=> 12-Keto-leukotriene B4 + H+ + NADH (R03863, EC 1.3.1.48). Catalysed by prostaglandin reductase 3: PTGR3; prostaglandin reductase 1: PTGR1.
Leukotriene B4 => 12-Keto-leukotriene B4. Leukotriene B4 + NADP+ <=> 12-Keto-leukotriene B4 + H+ + NADPH (R03864, EC 1.3.1.48). Catalysed by prostaglandin reductase 3: PTGR3; prostaglandin reductase 1: PTGR1.
Leukotriene C4 => Leukotriene D4. Leukotriene C4 + H2O <=> Leukotriene D4 + L-Glutamate (R09875, EC 3.4.19.14). Catalysed by gamma-glutamyltranspeptidase / glutathione hydrolase / leukotriene-C4 hydrolase: 141497130.
5(S)-HPETE => 5(S)-HETE. 2 Glutathione + 5(S)-HPETE <=> Glutathione disulfide + 5(S)-HETE + H2O (R07034, EC 1.11.1.12). Catalysed by phospholipid-hydroperoxide glutathione peroxidase: GPX4.
Arachidonate => 12(S)-HPETE. Arachidonate + Oxygen <=> 12(S)-HPETE (R01596, EC 1.13.11.31). Catalysed by arachidonate 12-lipoxygenase: 141514528.
12(S)-HPETE <=> Hepoxilin A3 (R07039, EC 5.4.4.7). Catalysed by hydroperoxy icosatetraenoate dehydratase/isomerase: ALOXE3 (141514602).
12(S)-HPETE <=> Hepoxilin B3 (R07040, EC 5.4.4.7). Catalysed by hydroperoxy icosatetraenoate dehydratase/isomerase: ALOXE3.
12(S)-HPETE => 12(S)-HETE. 2 Glutathione + 12(S)-HPETE <=> Glutathione disulfide + 12(S)-HETE + H2O (R13043, EC 1.11.1.12). Catalysed by phospholipid-hydroperoxide glutathione peroxidase: GPX4.
12(S)-HPETE => 12-OxoETE. 12(S)-HPETE <=> 12-OxoETE + H2O (R13045, EC 4.2.1.152). Catalysed by hydroperoxy icosatetraenoate dehydratase/isomerase: ALOXE3.
Arachidonate => 12(R)-HPETE. Arachidonate + Oxygen <=> 12(R)-HPETE (R07038, EC 1.13.11.-). Catalysed by arachidonate 12-lipoxygenase (R-type): ALOX12B (141514601).
12(R)-HPETE => 12-OxoETE. 12(R)-HPETE <=> 12-OxoETE + H2O (R13044, EC 4.2.1.152). Catalysed by hydroperoxy icosatetraenoate dehydratase/isomerase: ALOXE3.
Arachidonate => 20-HETE. Arachidonate + [Reduced NADPH---hemoprotein reductase] + Oxygen <=> 20-HETE + [Oxidized NADPH---hemoprotein reductase] + H2O (R07041, EC 1.14.14.80). Catalysed by long-chain fatty acid omega-monooxygenase: CYP2U1 (141519118).
Arachidonate => 19(S)-HETE. Arachidonate + [Reduced NADPH---hemoprotein reductase] + Oxygen <=> 19(S)-HETE + [Oxidized NADPH---hemoprotein reductase] + H2O (R07046, EC 1.14.14.1, 1.14.14.80, 1.14.14.-). Catalysed by cytochrome P450 family 2 subfamily E1: CYP2E1 (141520796); cytochrome P450 family 2 subfamily J: 141512398; long-chain fatty acid omega-monooxygenase: CYP2U1.
Arachidonate => 14,15-EET. Arachidonate + Oxygen + NADPH + H+ <=> 14,15-EET + NADP+ + H2O (R07048, EC 1.14.14.1, 1.14.14.-). Catalysed by cytochrome P450 family 2 subfamily J: 141512398; cytochrome P450 family 2 subfamily B6: 141509523.
14,15-EET => 14,15-DHET. 14,15-EET + H2O <=> 14,15-DHET (R07108, EC 3.3.2.10). Catalysed by soluble epoxide hydrolase / lipid-phosphate phosphatase: EPHX2 (141504754).
Arachidonate => 11,12-EET. Arachidonate + Oxygen + NADPH + H+ <=> 11,12-EET + NADP+ + H2O (R07050, EC 1.14.14.1, 1.14.14.-). Catalysed by cytochrome P450 family 2 subfamily J: 141512398; cytochrome P450 family 2 subfamily B6: 141509523.
11,12-EET => 11,12-DHET. 11,12-EET + H2O <=> 11,12-DHET (R07109, EC 3.3.2.10). Catalysed by soluble epoxide hydrolase / lipid-phosphate phosphatase: EPHX2.
Arachidonate => 8,9-EET. Arachidonate + Oxygen + NADPH + H+ <=> 8,9-EET + NADP+ + H2O (R07051, EC 1.14.14.1, 1.14.14.-). Catalysed by cytochrome P450 family 2 subfamily J: 141512398; cytochrome P450 family 2 subfamily B6: 141509523.
8,9-EET => 8,9-DHET. 8,9-EET + H2O <=> 8,9-DHET (R07110, EC 3.3.2.10). Catalysed by soluble epoxide hydrolase / lipid-phosphate phosphatase: EPHX2.
Arachidonate => 5,6-EET. Arachidonate + Oxygen + NADPH + H+ <=> 5,6-EET + NADP+ + H2O (R07052, EC 1.14.14.1, 1.14.14.-). Catalysed by cytochrome P450 family 2 subfamily J: 141512398; cytochrome P450 family 2 subfamily B6: 141509523.
5,6-EET => 5,6-DHET. 5,6-EET + H2O <=> 5,6-DHET (R07111, EC 3.3.2.10). Catalysed by soluble epoxide hydrolase / lipid-phosphate phosphatase: EPHX2.

The pathway described above: Arachidonic acid metabolism - Macrotis lagotis (bilby)
KEGG pathway mlao00590
Class: Metabolism > Lipid metabolism
